Organism: Mesocestoides corti. Proteins placed by automatic annotation (unreviewed entries).

Member: glutamate synthase (NADH) (EC 1.4.1.14). Genes: MCOS_LOCUS1852 (A0A3P6HHX9)
  2 L-glutamate + NAD(+) = L-glutamine + 2-oxoglutarate + NADH + H(+) [RHEA:13753]

Pathway: nitrogen metabolism (energy metabolism) in Mesocestoides corti.
